# Virion - Bacteriophage lambda - Actinobacillus pleuropneumoniae L20 (serotype 5b)
KEGG pathway apl03258
Organism: Actinobacillus pleuropneumoniae L20 (serotype 5b) (Prokaryotes > Bacteria > other Gammaproteobacteria > Actinobacillus)
Derived from the reference map by orthology, which does not show that the pathway is active here.
Class: Genetic Information Processing > Information processing in viruses

Genes:
APL_0521: phage-related minor tail protein L [K26974]
APL_0522: phage-related tail assembly protein K [K26975]
APL_0523: putative phage tail assembly protein [K26976]
